Organism: Faecalibacter bovis ZY171143, genome GCF_017948305.1 (Bacteroidota); 1 of 12 orthologous groups of one pathway present.

- TadD, Flp/Tad pilus assembly pilotin TadD, contains TPR repeats (COG5010): J9309_RS07755 (WP_230475330.1, 371 aa)
Not found in this genome: CpaA (COG4960), CpaB (COG3745), CpaC (COG4964), CpaE (COG4963), CpaF (COG4962), Flp (COG3847), RcpB (COG6008), TadB (COG4965), TadC (COG2064), TadE (COG4961), TadF (COG6007)

Pathway or system: Flp/Tad pili.
